Pentose phosphate pathway in Kosmotoga arenicorallina S304
Subsystem of EMBL GEMs Kosmotoga arenicorallina S304, a genome-scale metabolic model of Kosmotoga arenicorallina S304. It holds 8 reactions and 7 genes.
The model file names no subsystems; reactions are grouped by the subsystem or pathway that their identifiers have in BiGG, VMH, KEGG or MetaCyc, so a group may be only a fragment of its pathway.

- 6-Phospho-D-gluconate + NADP+ => CO2 + NADPH + D-Ribulose 5-phosphate in the cytosol. Phosphogluconate dehydrogenase (EC 1.1.1.44), encoded by WP_068349025.1.
- D-Ribulose 5-phosphate <=> D-Xylulose 5-phosphate in the cytosol. Ribulose 5-phosphate 3-epimerase (EC 5.1.3.1), encoded by WP_068347164.1.
- Alpha-D-Ribose 5-phosphate + D-Xylulose 5-phosphate <=> Glyceraldehyde 3-phosphate + Sedoheptulose 7-phosphate in the cytosol. Transketolase (EC 2.2.1.1), encoded by WP_084251472.1.
- Glyceraldehyde 3-phosphate + Sedoheptulose 7-phosphate <=> D-Erythrose 4-phosphate + D-Fructose 6-phosphate in the cytosol. Transaldolase (EC 2.2.1.2), encoded by WP_068348132.1.
- Sedoheptulose 1,7-bisphosphate <=> Dihydroxyacetone phosphate + D-Erythrose 4-phosphate in the cytosol. Sedoheptulose 1,7-bisphosphate D-glyceraldehyde-3-phosphate-lyase (EC 4.1.2.13), encoded by WP_068346160.1.
- D-Erythrose 4-phosphate + D-Xylulose 5-phosphate <=> D-Fructose 6-phosphate + Glyceraldehyde 3-phosphate in the cytosol. Transketolase (EC 2.2.1.1), encoded by WP_084251472.1.
- ATP + Sedoheptulose 7-phosphate => ADP + H+ + Sedoheptulose 1,7-bisphosphate in the cytosol. Phosphofructokinase (s7p) (EC 2.7.1.11), encoded by WP_068346954.1.
- Alpha-D-Ribose 5-phosphate <=> D-Ribulose 5-phosphate in the cytosol. Ribose-5-phosphate isomerase (EC 5.3.1.6), encoded by WP_068345610.1.

Genes: WP_068346160.1, WP_068349025.1, WP_068346954.1, WP_068347164.1, WP_068345610.1, WP_068348132.1, WP_084251472.1